Organism: Skermanella aerolata. Proteins placed by automatic annotation (unreviewed entries).

Sub-pathway: glutaryl-CoA from L-lysine
Step 6 of 6: dihydrolipoyllysine-residue succinyltransferase (EC 2.3.1.61). Genes: sucB (SAE02_45670, A0A512DVC1)
  N(6)-[(R)-dihydrolipoyl]-L-lysyl-[protein] + succinyl-CoA = N(6)-[(R)-S(8)-succinyldihydrolipoyl]-L-lysyl-[protein] + CoA [RHEA:15213]

Pathway: L-lysine degradation via saccharopine pathway (amino-acid degradation) in Skermanella aerolata.
